# Benzoate degradation - Mycobacterium hainanense
KEGG pathway mhaf00362
Organism: Mycobacterium hainanense (Prokaryotes > Bacteria > Actinomycetota > Mycobacterium)
Derived from the reference map by orthology, which does not show that the pathway is active here.
Only part of this genome's gene assignments is listed here.
Class: Metabolism > Xenobiotics biodegradation and metabolism

[Reactions]
2-Hydroxycyclohexane-1-carbonyl-CoA => 2-Oxocyclohexane-1-carbonyl-CoA. 2-Hydroxycyclohexane-1-carbonyl-CoA + NAD+ <=> 2-Oxocyclohexane-1-carbonyl-CoA + NADH + H+ (R05582, EC 1.1.1.-). Catalysed by 2-hydroxycyclohexanecarboxyl-CoA dehydrogenase: ACEL92_04570.
4-Hydroxy-2-oxopentanoate => Acetaldehyde + Pyruvate. Acetaldehyde + Pyruvate <=> 4-Hydroxy-2-oxopentanoate (R00750, EC 4.1.3.39). Catalysed by 4-hydroxy 2-oxovalerate aldolase: dmpG (ACEL92_03175), dmpG (ACEL92_14135).
Acetaldehyde <=> Acetyl-CoA. Acetaldehyde + CoA + NAD+ <=> Acetyl-CoA + NADH + H+ (R00228, EC 1.2.1.10). Catalysed by acetaldehyde dehydrogenase: ACEL92_14140.
3-Oxoadipyl-CoA => Succinyl-CoA + Acetyl-CoA. Succinyl-CoA + Acetyl-CoA <=> CoA + 3-Oxoadipyl-CoA (R00829, EC 2.3.1.16). Catalysed by acetyl-CoA acyltransferase: ACEL92_06830, ACEL92_21235.
3-Oxopimeloyl-CoA => Glutaryl-CoA. 3-Oxopimeloyl-CoA + CoA <=> Glutaryl-CoA + Acetyl-CoA (R05586, EC 2.3.1.16). Catalysed by acetyl-CoA acyltransferase: ACEL92_06830, ACEL92_21235.
Acetoacetyl-CoA => Acetyl-CoA. 2 Acetyl-CoA <=> CoA + Acetoacetyl-CoA (R00238, EC 2.3.1.16, 2.3.1.9). Catalysed by acetyl-CoA C-acetyltransferase: ACEL92_05010, ACEL92_13560; acetyl-CoA acyltransferase: ACEL92_06830, ACEL92_21235.
